Lipoprotein biosynthesis (diacylglyceryl transfer) in Chthoniobacter flavus Ellin428

Class: Protein modification. Proteins placed by automatic annotation (unreviewed entries).

Member: phosphatidylglycerol--prolipoprotein diacylglyceryl transferase (EC 2.5.1.145). Genes: lgt (CfE428DRAFT_3339, B4D351)
  L-cysteinyl-[prolipoprotein] + a 1,2-diacyl-sn-glycero-3-phospho-(1'-sn-glycerol) = an S-1,2-diacyl-sn-glyceryl-L-cysteinyl-[prolipoprotein] + sn-glycerol 1-phosphate + H(+) [RHEA:56712]
